# Nucleotide excision repair - Solidesulfovibrio sp. DCME
KEGG pathway soli03420
Organism: Solidesulfovibrio sp. DCME (Prokaryotes > Bacteria > Thermodesulfobacteriota > Solidesulfovibrio)
Derived from the reference map by orthology, which does not show that the pathway is active here.
Only part of this genome's gene assignments is listed here.
Class: Genetic Information Processing > Replication and repair

Genes
ligA (ACP59X_11800): (GenBank) NAD-dependent DNA ligase LigA [K01972; EC 6.5.1.2]
ACP59X_04330: ATP-dependent helicase [K03657; EC 5.6.2.4]
uvrA (ACP59X_07915): (GenBank) excinuclease ABC subunit UvrA [K03701]
uvrB (ACP59X_11780): (GenBank) excinuclease ABC subunit UvrB [K03702]
uvrC (ACP59X_11300): (GenBank) excinuclease ABC subunit UvrC [K03703]
mfd (ACP59X_12430): (GenBank) transcription-repair coupling factor [K03723; EC 5.6.2.4]
